One subsystem of EMBL GEMs Rheinheimera baltica DSM 14885, a genome-scale metabolic model of Rheinheimera baltica DSM 14885: 64 reactions and 3 genes.
The model file names no subsystems; reactions are grouped by the subsystem or pathway that their identifiers have in BiGG, VMH, KEGG or MetaCyc, so a group may be only a fragment of its pathway.

reaction | equation | compartment | EC | gene rule | PMID
3 hydroxyphenylacetic acid transport via diffusion extracellular to periplasm | 3 Hydroxyphenylacetic acid [extracellular space] ⇌ 3 Hydroxyphenylacetic acid [periplasm] | several | - | WP_027671711.1 | -
Acetoacetate transport via diffusion (extracellular to periplasm) | Acetoacetate [extracellular space] ⇌ Acetoacetate [periplasm] | several | - | - | -
Acetate transport via diffusion (extracellular to periplasm) | Acetate [extracellular space] ⇌ Acetate [periplasm] | several | - | WP_027671438.1 or WP_051219893.1 | -
L-asparagine transport via diffusion (extracellular to periplasm) | L-Asparagine [extracellular space] ⇌ L-Asparagine [periplasm] | several | - | - | -
Butanesulfonate transport via diffusion (extracellular to periplasm) | Butanesulfonate [extracellular space] ⇌ Butanesulfonate [periplasm] | several | - | WP_027671438.1 or WP_051219893.1 | -
Butyrate transport via diffusion (extracellular to periplasm) | Butyrate (n-C4:0) [extracellular space] ⇌ Butyrate (n-C4:0) [periplasm] | several | - | WP_027671438.1 or WP_051219893.1 | -
Calcium (Ca+2) transport via diffusion (extracellular to periplasm) | Calcium [extracellular space] ⇌ Calcium [periplasm] | several | 3.6.3.8 | WP_027671438.1 or WP_051219893.1 | -
Cadmium (Cd+2) transport via diffusion (extracellular to periplasm) | Cadmium [extracellular space] ⇌ Cadmium [periplasm] | several | - | WP_027671438.1 or WP_051219893.1 | -
Cellobiose transport transport via diffusion extracellular to periplasm | Cellobiose [extracellular space] ⇌ Cellobiose [periplasm] | several | - | WP_027671711.1 | -
Cellobiose transport via permease | Cellobiose [periplasm] → Cellobiose [cytosol] | several | - | - | -
Chloride (Cl-1) transport via diffusion (extracellular to periplasm) | Chloride [extracellular space] ⇌ Chloride [periplasm] | several | - | WP_027671438.1 or WP_051219893.1 | -
Chloramphenicol transport via diffusion (extracellular to periplasm) | Chloramphenicol [extracellular space] ⇌ Chloramphenicol [periplasm] | several | - | - | -
CO2 transport via diffusion (extracellular to periplasm) | CO2 [extracellular space] ⇌ CO2 [periplasm] | several | - | WP_027671438.1 or WP_051219893.1 | -
Cobalt (Co+2) transport via diffusion (extracellular to periplasm) | Co2+ [extracellular space] ⇌ Co2+ [periplasm] | several | - | WP_027671438.1 or WP_051219893.1 | -
Copper (Cu+2) transport via diffusion (extracellular to periplasm) | Cu2+ [extracellular space] ⇌ Cu2+ [periplasm] | several | - | WP_027671438.1 or WP_051219893.1 | -
L-cysteine transport via diffusion (extracellular to periplasm) | L-Cysteine [extracellular space] ⇌ L-Cysteine [periplasm] | several | - | - | -
D-arabinose transport via diffusion (extracellular to periplasm) | D Arabinose [extracellular space] ⇌ D Arabinose [periplasm] | several | - | WP_027671711.1 | -
Decanoate transport via diffusion (extracellular to periplasm) | Decanoate (n-C10:0) [extracellular space] ⇌ Decanoate (n-C10:0) [periplasm] | several | - | - | -
Doxorubicin transport via diffusion (extracellular to periplasm) | Doxorubicin [extracellular space] ⇌ Doxorubicin [periplasm] | several | - | - | -
Ethanol transport via diffusion (extracellular to periplasm) | Ethanol [extracellular space] ⇌ Ethanol [periplasm] | several | - | WP_027671438.1 or WP_051219893.1 | -
Iron (II) transport via diffusion (extracellular to periplasm) | Fe2+ [extracellular space] ⇌ Fe2+ [periplasm] | several | - | WP_027671438.1 or WP_051219893.1 | -
Iron (III) transport via diffusion (extracellular to periplasm) | Fe3+ [extracellular space] ⇌ Fe3+ [periplasm] | several | - | WP_027671438.1 or WP_051219893.1 | -
Formate transport via diffusion (extracellular to periplasm) | Formate [extracellular space] ⇌ Formate [periplasm] | several | - | WP_027671438.1 or WP_051219893.1 | -
Fusidic acid transport via diffusion (extracellular to periplasm) | Fusidic acid [extracellular space] ⇌ Fusidic acid [periplasm] | several | - | - | -
D-galactose transport via diffusion (extracellular to periplasm) | D-Galactose [extracellular space] ⇌ D-Galactose [periplasm] | several | - | - | -
D-glucuronat transport via diffusion (extracellular to periplasm) | D-Glucuronate [extracellular space] ⇌ D-Glucuronate [periplasm] | several | - | WP_027671438.1 or WP_051219893.1 | -
L-glutamine transport via diffusion (extracellular to periplasm) | L-Glutamine [extracellular space] ⇌ L-Glutamine [periplasm] | several | - | - | -
Glycerol-3-phosphate transport via diffusion (extracellular to periplasm) | Glycerol 3-phosphate [extracellular space] ⇌ Glycerol 3-phosphate [periplasm] | several | - | - | -
Glycolate transport via diffusion (extracellular to periplasm) | Glycolate [extracellular space] ⇌ Glycolate [periplasm] | several | - | - | -
Glycerol transport via diffusion (extracellular to periplasm) | Glycerol [extracellular space] ⇌ Glycerol [periplasm] | several | - | WP_027671438.1 or WP_051219893.1 | -
H2O transport via diffusion (extracellular to periplasm) | H2O [extracellular space] ⇌ H2O [periplasm] | several | - | WP_027671438.1 or WP_051219893.1 (can also be spontaneous) | -
Hydrogen transport via diffusion (extracellular to periplasm) | H2 [extracellular space] ⇌ H2 [periplasm] | several | - | WP_027671438.1 or WP_051219893.1 | -
Proton transport via diffusion (extracellular to periplasm) | H+ [extracellular space] ⇌ H+ [periplasm] | several | - | WP_027671438.1 or WP_051219893.1 | -
Hypoxanthine transport via diffusion (extracellular to periplasm) | Hypoxanthine [extracellular space] ⇌ Hypoxanthine [periplasm] | several | - | WP_027671438.1 or WP_051219893.1 | -
L-isoleucine transport via diffusion (extracellular to periplasm) | L-Isoleucine [extracellular space] ⇌ L-Isoleucine [periplasm] | several | - | WP_027671438.1 or WP_051219893.1 | -
Inositol transport via diffusion (extracellular to periplasm) | Myo-Inositol [extracellular space] ⇌ Myo-Inositol [periplasm] | several | - | - | -
Potassium transport via diffusion (extracellular to periplasm) | Potassium [extracellular space] ⇌ Potassium [periplasm] | several | - | WP_027671438.1 or WP_051219893.1 | -
L-alanyl-L-glutamate transport via diffusion (extracellular to periplasm) | L-alanine-L-glutamate [extracellular space] ⇌ L-alanine-L-glutamate [periplasm] | several | - | - | -
Lactose transport via diffusion (extracellular to periplasm) | Lactose [extracellular space] ⇌ Lactose [periplasm] | several | - | - | -
L-leucine transport via diffusion (extracellular to periplasm) | L-Leucine [extracellular space] ⇌ L-Leucine [periplasm] | several | - | WP_027671438.1 or WP_051219893.1 | -
L-lysine transport via diffusion (extracellular to periplasm) | L-Lysine [extracellular space] ⇌ L-Lysine [periplasm] | several | - | WP_027671438.1 or WP_051219893.1 | -
Methanol transport via diffusion (extracellular to periplasm) | Methanol [extracellular space] ⇌ Methanol [periplasm] | several | - | WP_027671438.1 or WP_051219893.1 | -
Magnesium (Mg+2) transport via diffusion (extracellular to periplasm) | Magnesium [extracellular space] ⇌ Magnesium [periplasm] | several | - | WP_027671438.1 or WP_051219893.1 | -
Minocycline transport via diffusion (extracellular to periplasm) | Minocycline [extracellular space] ⇌ Minocycline [periplasm] | several | - | - | -
Manganese (Mn+2) transport via diffusion (extracellular to periplasm) | Mn2+ [extracellular space] ⇌ Mn2+ [periplasm] | several | - | WP_027671438.1 or WP_051219893.1 | -
Molybdate transport via diffusion (extracellular to periplasm) | Molybdate [extracellular space] ⇌ Molybdate [periplasm] | several | - | WP_027671438.1 or WP_051219893.1 | -
Sodium transport via diffusion (extracellular to periplasm) | Sodium [extracellular space] ⇌ Sodium [periplasm] | several | - | WP_027671438.1 or WP_051219893.1 | -
Ammonia transport via diffusion (extracellular to periplasm) | Ammonium [extracellular space] ⇌ Ammonium [periplasm] | several | - | WP_027671438.1 or WP_051219893.1 (can also be spontaneous) | -
Nickel transport via diffusion (extracellular to periplasm) | Nickel [extracellular space] ⇌ Nickel [periplasm] | several | - | WP_027671438.1 or WP_051219893.1 | -
Nitrite transport via diffusion (extracellular to periplasm) | Nitrite [extracellular space] ⇌ Nitrite [periplasm] | several | - | WP_027671438.1 or WP_051219893.1 | -
Nitrate transport via diffusion (extracellular to periplasm) | Nitrate [extracellular space] ⇌ Nitrate [periplasm] | several | - | WP_027671438.1 or WP_051219893.1 | -
Octanoate transport via diffusion (extracellular to periplasm) | Octanoate (n-C8:0) [extracellular space] ⇌ Octanoate (n-C8:0) [periplasm] | several | - | - | -
Phosphate transport via diffusion (extracellular to periplasm) | Phosphate [extracellular space] ⇌ Phosphate [periplasm] | several | - | WP_027671438.1 or WP_051219893.1 | -
Propionate transport via diffusion | Propionate (n-C3:0) [extracellular space] ⇌ Propionate (n-C3:0) [periplasm] | several | - | WP_027671438.1 or WP_051219893.1 | -
L-Prolinylglycine transport via diffusion (extracellular to periplasm) | L-Prolinylglycine [extracellular space] ⇌ L-Prolinylglycine [periplasm] | several | - | - | -
Pyruvate transport via diffusion (extracellular to periplasm) | Pyruvate [extracellular space] ⇌ Pyruvate [periplasm] | several | - | WP_027671438.1 or WP_051219893.1 | -
Raffinose transport transport via diffusion extracellular to periplasm | Raffinose [extracellular space] ⇌ Raffinose [periplasm] | several | - | WP_027671711.1 | -
Sulfate transport via diffusion (extracellular to periplasm) | Sulfate [extracellular space] ⇌ Sulfate [periplasm] | several | - | WP_027671438.1 or WP_051219893.1 | -
Taurine transport via diffusion (extracellular to periplasm) | Taurine [extracellular space] ⇌ Taurine [periplasm] | several | - | WP_027671438.1 or WP_051219893.1 | -
Trehalose transport via diffusion (extracellular to periplasm) | Trehalose [extracellular space] ⇌ Trehalose [periplasm] | several | - | - | -
Thiosulfate transport via diffusion (extracellular to periplasm) | Thiosulfate [extracellular space] ⇌ Thiosulfate [periplasm] | several | - | WP_027671438.1 or WP_051219893.1 | -
Tetracycline transport via diffusion (extracellular to periplasm) | Tetracycline [extracellular space] ⇌ Tetracycline [periplasm] | several | - | - | -
L-valine transport via diffusion (extracellular to periplasm) | L-Valine [extracellular space] ⇌ L-Valine [periplasm] | several | - | WP_027671438.1 or WP_051219893.1 | -
Zinc (Zn+2) transport via diffusion (extracellular to periplasm) | Zinc [extracellular space] ⇌ Zinc [periplasm] | several | - | WP_027671438.1 or WP_051219893.1 | -

Genes: WP_027671711.1, WP_027671438.1, WP_051219893.1

Subsystem: Transport, Outer Membrane Porin